Organism: Brassica napus
Source: MapMan bin assignment (PLAZA 5.0)

Catalytic component CDKC-1/CTK1 (8):
C01p39970, A01p31380, C02p63710, C09p67150, C03p61210, A06p31760, A10p27300, A02p43590

T-class cyclin regulatory component (8):
A08p14450, C01p13560, C07p27960, A06p46720, A01p11470, C02p45910, C03p82560, A02p28870

MapMan bin: RNA biosynthesis > RNA polymerase II-dependent transcription > RNA polymerase-II phosphorylation/dephosphorylation > CTDK-I protein kinase complex
Identifier: 15.3.2.1
Parent bin: RNA biosynthesis > RNA polymerase II-dependent transcription > RNA polymerase-II phosphorylation/dephosphorylation
Child terms with annotated genes: RNA biosynthesis > RNA polymerase II-dependent transcription > RNA polymerase-II phosphorylation/dephosphorylation > CTDK-I protein kinase complex > catalytic component CDKC-1/CTK1 (8); RNA biosynthesis > RNA polymerase II-dependent transcription > RNA polymerase-II phosphorylation/dephosphorylation > CTDK-I protein kinase complex > T-class cyclin regulatory component (8)
